Virion - Rotavirus - Python bivittatus (Burmese python)
KEGG pathway pbi03271
Organism: Python bivittatus (Burmese python) (Eukaryotes > Animals > Reptiles > Squamata)
Genes are placed on KEGG's reference pathway by orthology. The organism may not use every step.
Class: Genetic Information Processing > Information processing in viruses

Genes
* ITGB1 (103060558): integrin beta 1 [K05719]
* ITGA2 (103048386): integrin alpha 2 [K06481]
